Disease: DIC in newborn
Species: Mus musculus
Database: Rat Genome Database disease ontology annotations
Identifier: DOID:11246
Synonyms: disseminated intravascular coagulation in newborn
Parent terms: is a disseminated intravascular coagulation
Evidence codes: ISO sequence orthology

Genes annotated directly (1):
- F3 (coagulation factor III, tissue factor): ISO PMID:34246626
